Organism: Citrullus lanatus subsp. vulgaris cv. Charleston Gray
Source: WatermelonCyc enzyme list, placed on PMN pathways by enzyme name (computationally predicted pathway/genome database)

Reaction steps:
1. D-glucopyranose 6-phosphate <=> α-D-glucopyranose 1-phosphate (EC 5.4.2.2)
   enzyme: phosphoglucomutase, encoded by CLCG07G006020, CLCG08G007530, CLCG01G005310, CLCG01G006380
2. dTTP + α-D-glucopyranose 1-phosphate + H+ => dTDP-α-D-glucose + diphosphate (EC 2.7.7.24)
   no enzyme is linked to this step in the database
3. dTDP-α-D-glucose => H2O + dTDP-4-dehydro-6-deoxy-α-D-glucopyranose (EC 4.2.1.46)
   no enzyme is linked to this step in the database
4. dTDP-4-dehydro-6-deoxy-α-D-glucopyranose => dTDP-4-dehydro-β-L-rhamnose (EC 5.1.3.13)
   enzyme: dTDP-4-dehydrorhamnose 3,5-epimerase, encoded by CLCG01G003220
5. dTDP-4-dehydro-β-L-rhamnose + NADPH + H+ => dTDP-β-L-rhamnose + NADP+ (EC 1.1.1.133)
   no enzyme is linked to this step in the database

Genes (5): CLCG07G006020, CLCG08G007530, CLCG01G005310, CLCG01G006380, CLCG01G003220

The pathway described above is: dTDP-L-rhamnose biosynthesis

Identifier: DTDPRHAMSYN-PWY
Pathway class: dTDP-sugar Biosynthesis
Evidence in the reference record: experimental

Summary (from the reference record of this pathway):
β-L-rhamnopyranose is a deoxysugar that functions as a building block of the glycan component of the lipopolysaccharide present in ECA, the enterobacterial common antigen, and of the O-antigens of many bacterial species [PMID 11114506, 14670712]. L-rhamnose is also a component of the plant cell wall pectic polysaccharides rhamnogalacturonan type I and rhamnogalacturonan type II and is present in diverse plant secondary metabolites including anthocyanins, flavonoids and triterpenoids. L-rhamnose has also been observed in archaebacteria. For example, it is the terminal saccharide of the tetrasaccharide attached to the surface (S)-layer glycoprotein Asn-498 of the halophilic archaeon Haloferax volcanii [PMID 22029420, 24194539, 24831810]. Some bacteria such as the actinomycete Saccharopolyspora spinosa also utilize β-L-rhamnopyranose as a component of secondary metabolites (see spinosyn A biosynthesis for an example) [PMID 11544225] [PMID 19126547]. Like most deoxysugars, β-L-rhamnopyranose is synthesized in the activated form of a nucleotide sugar - dTDP-β-L-rhamnose. However, at least in some plants, such as mung bean (Vigna radiata), both dTDP-β-L-rhamnose and UDP-β-L-rhamnose act as sugar donors for the rhamnosylation of flavonoids [PMID 13864832]. Biosynthesis starts with α-D-glucopyranose 1-phosphate, which is activated by dTTP and converted to dTDP-4-dehydro-6-deoxy-α-D-glucopyranose in two steps. The first enzyme of the pathway, RmlA (RfbA) (EC 2.7.7.24), catalyzes the transfer of a thymidylmonophosphate nucleotide to α-D-glucopyranose 1-phosphate [PMID 11053865]. The second enzyme, RmlB (EC 4.2.1.46), catalyzes the oxidation of the C4 hydroxyl group of the sugar, followed by dehydration [PMID 10666612, 11243820]. These two steps are common in the synthesis of many modified sugars used for O-antigen synthesis (see superpathway of dTDP-glucose-derived O-antigen building blocks biosynthesis). dTDP-4-dehydro-6-deoxy-α-D-glucopyranose is then converted to dTDP-4-dehydro-β-L-rhamnose by the action of RmlC (EC 5.1.3.13) [PMID 10089454, 10802738]. In most organisms this enzyme only participates in β-L-rhamnopyranose production, although in some streptomyces species it also participates in synthesis of dTDP-4-O-demethyl-β-L-noviose (see dTDP-4-O-demethyl-β-L-noviose biosynthesis) [PMID 15752721]. The final enzyme of this pathway, EC 1.1.1.133, dTDP-4-dehydrorhamnose reductase, reduces the carbon at the 4th position, resulting in β-L-rhamnopyranose [PMID 10666586]. The pathway is ubiquitous and highly conserved in both Gram-positive and Gram-negative bacteria. It is also found in plants, fungi, and lower eukaryotes [PMID 27009306]. The last two enzymatic activities (epimerase and reductase) are performed in plants by one bifunctional enzyme, NRS/ER [PMID 15020741].
